Activation of GABAB receptors

Organism: Gallus gallus
Source: Reactome R-GGA-991365; GO: chemical synaptic transmission (GO:0007268)

Inferred computationally, by protein orthology, from the curated human pathway; names of forms and residue numbers follow that pathway's proteins.

Evidence (PubMed): 20655481

Parent pathway: GABA B receptor activation
Sub-pathways:
- Adenylate cyclase inhibitory pathway
- Inhibition of voltage gated Ca2+ channels via Gbeta/gamma subunits

Participating genes (sub-pathways included) (33): ADCY1, ADCY2, ADCY3, ADCY5, ADCY6, ADCY7, ADCY8, ADCY9, GABBR2, GNAI1, GNAI2, GNAI3, GNAL, GNAT3, GNB1, GNB3, GNB4, GNB5, GNG10, GNG11, GNG12, GNG5, GNG7, GNGT2, KCNJ12, KCNJ15, KCNJ16, KCNJ2, KCNJ3, KCNJ4, KCNJ5, KCNJ6, RCJMB04_22c19